# Degradation of flavonoids - Cedecea lapagei
KEGG pathway clap00946
Organism: Cedecea lapagei (Prokaryotes > Bacteria > Enterobacteria > Cedecea)
Genes are placed on KEGG's reference pathway by orthology. The organism may not use every step.
Class: Metabolism > Biosynthesis of other secondary metabolites

Reactions
Daidzin => Daidzein. Daidzin + H2O <=> Daidzein + beta-D-Glucose (R13051, EC 3.2.1.21). Catalysed by beta-glucosidase: bglX (NCTC11466_03165).
Genistin => Genistein. Genistin + H2O <=> Genistein + beta-D-Glucose (R13052, EC 3.2.1.21). Catalysed by beta-glucosidase: bglX.
Isoquercitrin => Quercetin. Isoquercitrin + H2O <=> Quercetin + beta-D-Glucose (R13065, EC 3.2.1.21). Catalysed by beta-glucosidase: bglX.
Naringenin 7-O-beta-D-glucoside => Naringenin. Naringenin 7-O-beta-D-glucoside + H2O <=> Naringenin + beta-D-Glucose (R13081, EC 3.2.1.21). Catalysed by beta-glucosidase: bglX.
